One subsystem of EMBL GEMs Clostridium taeniosporum 1 k, a genome-scale metabolic model of Clostridium taeniosporum 1 k: 83 reactions and 67 genes.
The model file names no subsystems; reactions are grouped by the subsystem or pathway that their identifiers have in BiGG, VMH, KEGG or MetaCyc, so a group may be only a fragment of its pathway.

1. 4-amino-4-deoxychorismate synthase, EC 2.6.1.85
   Chorismate + L-Glutamine -> 4-amino-4-deoxychorismate + L-Glutamate  (cytosol)
   Genes: WP_069678810.1 and WP_069678811.1

2. 4-aminobenzoate synthase, EC 4.1.3.38
   4-amino-4-deoxychorismate -> 4-Aminobenzoate + H+ + Pyruvate  (cytosol)
   Genes: WP_069679348.1

3. 1-deoxy-D-xylulose 5-phosphate synthase, EC 2.2.1.7
   Glyceraldehyde 3-phosphate + H+ + Pyruvate -> CO2 + 1-deoxy-D-xylulose 5-phosphate  (cytosol)
   Genes: WP_069680045.1

4. 1-deoxy-D-xylulose reductoisomerase, EC 1.1.1.267
   1-deoxy-D-xylulose 5-phosphate + H+ + NADPH -> 2-C-methyl-D-erythritol 4-phosphate + NADP+  (cytosol)
   Genes: WP_069679426.1

5. 2-C-methyl-D-erythritol 4-phosphate cytidylyltransferase, EC 2.7.7.60
   2-C-methyl-D-erythritol 4-phosphate + CTP + H+ -> 4-(cytidine 5'-diphospho)-2-C-methyl-D-erythritol + Diphosphate  (cytosol)
   Genes: WP_069678546.1

6. 4-(cytidine 5'-diphospho)-2-C-methyl-D-erythritol kinase, EC 2.7.1.148
   4-(cytidine 5'-diphospho)-2-C-methyl-D-erythritol + ATP -> 2-phospho-4-(cytidine 5'-diphospho)-2-C-methyl-D-erythritol + ADP + H+  (cytosol)
   Genes: WP_069678741.1

7. 2-C-methyl-D-erythritol 2,4-cyclodiphosphate synthase, EC 4.6.1.12
   2-phospho-4-(cytidine 5'-diphospho)-2-C-methyl-D-erythritol -> 2-C-methyl-D-erythritol 2,4-cyclodiphosphate + CMP  (cytosol)
   Genes: WP_069678659.1

8. 2C-methyl-D-erythritol 2,4 cyclodiphosphate dehydratase
   2-C-methyl-D-erythritol 2,4-cyclodiphosphate + NADH -> 1-hydroxy-2-methyl-2-(E)-butenyl 4-diphosphate + H2O + NAD+  (cytosol)
   Genes: WP_069679428.1

9. 1-hydroxy-2-methyl-2-(E)-butenyl 4-diphosphate reductase (dmpp), EC 1.17.1.2
   H+ + 1-hydroxy-2-methyl-2-(E)-butenyl 4-diphosphate + NADH -> Dimethylallyl diphosphate + H2O + NAD+  (cytosol)
   Genes: WP_069679762.1

10. Dimethylallyltranstransferase, EC 2.5.1.1
   Dimethylallyl diphosphate + Isopentenyl diphosphate -> Geranyl diphosphate + Diphosphate  (cytosol)
   Genes: WP_069680046.1

11. Geranyltranstransferase, EC 2.5.1.10
   Geranyl diphosphate + Isopentenyl diphosphate -> Farnesyl diphosphate + Diphosphate  (cytosol)
   Genes: WP_069680046.1

12. Octaprenyl pyrophosphate synthase, EC 2.5.1.90
   Farnesyl diphosphate + 5 Isopentenyl diphosphate -> All-trans-Octaprenyl diphosphate + 5 Diphosphate  (cytosol)

13. 1,4-dihydroxy-2-naphthoate octaprenyltransferase
   1,4-Dihydroxy-2-naphthoate + All-trans-Octaprenyl diphosphate -> 2-Demethylmenaquinone 8 + CO2 + H+ + Diphosphate  (cytosol)

14. S-adenosylmethione:2-demethylmenaquinone methyltransferase
   2-Demethylmenaquinone 8 + S-Adenosyl-L-methionine -> S-Adenosyl-L-homocysteine + H+ + Menaquinone 8  (cytosol)
   Genes: WP_069679618.1 or WP_069680498.1

15. Undecaprenyl diphosphate synthase, EC 2.5.1, 2.5.1.31, 2.5.1.
   Farnesyl diphosphate + 8 Isopentenyl diphosphate -> 8 Diphosphate + Undecaprenyl diphosphate  (cytosol)
   Genes: WP_069679423.1 or WP_069680386.1

16. 1-hydroxy-2-methyl-2-(E)-butenyl 4-diphosphate reductase (ipdp), EC 1.17.1.2
   H+ + 1-hydroxy-2-methyl-2-(E)-butenyl 4-diphosphate + NADH -> H2O + Isopentenyl diphosphate + NAD+  (cytosol)
   Genes: WP_069679762.1

17. Thiazole phosphate synthesis
   ATP + L-Cysteine + 1-deoxy-D-xylulose 5-phosphate + L-Tyrosine -> 4-Methyl-5-(2-phosphoethyl)-thiazole + L-Alanine + AMP + CO2 + H+ + H2O + Diphosphate + 4-Hydroxy-benzyl alcohol  (cytosol)
   Genes: WP_069679856.1 or (WP_069679631.1 and WP_069680370.1)

18. Thiamine-phosphate diphosphorylase, EC 2.5.1.3
   2-Methyl-4-amino-5-hydroxymethylpyrimidine diphosphate + 4-Methyl-5-(2-phosphoethyl)-thiazole + H+ -> Diphosphate + Thiamin monophosphate  (cytosol)
   Genes: WP_069681195.1

19. Thiamine-phosphate kinase, EC 2.7.4.16
   ATP + Thiamin monophosphate -> ADP + Thiamine diphosphate  (cytosol)

20. Acidphosphatase, EC 3.1.3.2
   2 H2O + Thiamine diphosphate -> H+ + 2 Phosphate + Thiamin  (cytosol)

21. Thiamine kinase, EC 2.7.1.89
   ATP + Thiamin -> ADP + H+ + Thiamin monophosphate  (cytosol)
   Genes: WP_069678529.1

22. Dihydrofolate synthase, EC 6.3.2.17
   ATP + Dihydropteroate + L-Glutamate -> ADP + 7,8-Dihydrofolate + H+ + Phosphate  (cytosol)
   Genes: WP_069680138.1

23. Dihydrofolate reductase, EC 1.5.1.3
   7,8-Dihydrofolate + H+ + NADPH <-> NADP+ + 5,6,7,8-Tetrahydrofolate  (cytosol)
   Genes: WP_069680908.1

24. Glutamyl-tRNA synthetase, EC 6.1.1.24
   ATP + L-Glutamate + TRNA (Glu) -> AMP + L-Glutamyl-tRNA(Glu) + Diphosphate  (cytosol)
   Genes: WP_069680010.1

25. Glutamyl-tRNA reductase, EC 1.2.1.70
   L-Glutamyl-tRNA(Glu) + H+ + NADPH -> L-Glutamate 1-semialdehyde + NADP+ + TRNA (Glu)  (cytosol)
   Genes: WP_069680384.1

26. Glutamate-1-semialdehyde aminotransferase, EC 5.4.3.8
   L-Glutamate 1-semialdehyde <-> 5-Amino-4-oxopentanoate  (cytosol)
   Genes: WP_069680379.1

27. Porphobilinogen synthase, EC 4.2.1.24
   2 5-Amino-4-oxopentanoate -> H+ + 2 H2O + Porphobilinogen  (cytosol)
   Genes: WP_069680380.1

28. Hydroxymethylbilane synthase, EC 4.3.1.8
   H2O + 4 Porphobilinogen -> Hydroxymethylbilane + 4 Ammonium  (cytosol)
   Genes: WP_069680382.1

29. Uroporphyrinogen-III synthase, EC 4.2.1.75
   Hydroxymethylbilane -> H2O + Uroporphyrinogen III  (cytosol)
   Genes: WP_069680381.1

30. Uroporphyrinogen methyltransferase, EC 2.1.1.107
   2 S-Adenosyl-L-methionine + Uroporphyrinogen III -> 2 S-Adenosyl-L-homocysteine + Dihydrosirohydrochlorin + H+  (cytosol)
   Genes: WP_069680381.1

31. Sirohydrochlorin dehydrogenase (NAD), EC 1.3.1.76
   Dihydrosirohydrochlorin + NAD+ -> H+ + NADH + Sirohydrochlorin  (cytosol)
   Genes: WP_069680383.1

32. Sirohydrochlorin ferrochelatase, EC 4.99.1.4
   Fe2+ + Sirohydrochlorin -> 3 H+ + Siroheme  (cytosol)
   Genes: WP_069680383.1

33. 4-amino-2-methyl-5-phosphomethylpyrimidine synthetase
   5-amino-1-(5-phospho-D-ribosyl)imidazole + H2O + NAD+ -> 4-Amino-2-methyl-5-phosphomethylpyrimidine + 2 Formate + 3 H+ + NADH  (cytosol)
   Genes: WP_069681197.1

34. Phosphomethylpyrimidine kinase, EC 2.7.4.7
   4-Amino-2-methyl-5-phosphomethylpyrimidine + ATP -> 2-Methyl-4-amino-5-hydroxymethylpyrimidine diphosphate + ADP  (cytosol)
   Genes: WP_069680676.1 or WP_069681305.1

35. 2-Methyl-4-amino-5-hydroxymethylpyrimidine diphosphatase
   2-Methyl-4-amino-5-hydroxymethylpyrimidine diphosphate + H2O -> 4-Amino-2-methyl-5-phosphomethylpyrimidine + H+ + Phosphate  (cytosol)
   Genes: WP_069680391.1

36. 5-amino-6-(5-phosphoribosylamino)uracil reductase, EC 1.1.1.193
   5-Amino-6-(5'-phosphoribosylamino)uracil + H+ + NADPH -> 5-Amino-6-(5'-phosphoribitylamino)uracil + NADP+  (cytosol)

37. Pyrimidine phosphatase, EC 3.1.3.-
   5-Amino-6-(5'-phosphoribitylamino)uracil + H2O -> 4-(1-D-Ribitylamino)-5-aminouracil + Phosphate  (cytosol)

38. Riboflavin synthase, EC 2.5.1.78
   4-(1-D-Ribitylamino)-5-aminouracil + 3,4-dihydroxy-2-butanone 4-phosphate -> 6,7-Dimethyl-8-(1-D-ribityl)lumazine + 2 H2O + Phosphate  (cytosol)
   Genes: WP_069679455.1 or (WP_069679453.1 and WP_069679455.1)

39. Riboflavin synthase, EC 2.5.1.9
   2 6,7-Dimethyl-8-(1-D-ribityl)lumazine -> 4-(1-D-Ribitylamino)-5-aminouracil + Riboflavin  (cytosol)
   Genes: WP_069679453.1 or (WP_069679453.1 and WP_069679455.1)

40. Riboflavin kinase, EC 2.7.1.26
   ATP + Riboflavin -> ADP + FMN + H+  (cytosol)
   Genes: WP_069679437.1

41. FMN adenylyltransferase, EC 2.7.7.2
   ATP + FMN + H+ -> FAD + Diphosphate  (cytosol)
   Genes: WP_069679437.1

42. Aspartate 1-decarboxylase, EC 4.1.1.15
   L-Aspartate + H+ -> Beta-Alanine + CO2  (cytosol)
   Genes: WP_069679780.1

43. Pantothenate synthase, EC 6.3.2.1
   Beta-Alanine + ATP + (R)-Pantoate -> AMP + H+ + (R)-Pantothenate + Diphosphate  (cytosol)
   Genes: WP_069679781.1

44. Pantothenate kinase, EC 2.7.1.33
   ATP + (R)-Pantothenate -> D-4'-Phosphopantothenate + ADP + H+  (cytosol)
   Genes: WP_069678518.1 or WP_069679254.1

45. Phosphopantothenate-cysteine ligase, EC 6.3.2.5
   D-4'-Phosphopantothenate + CTP + L-Cysteine -> N-((R)-4-Phosphopantothenoyl)-L-cysteine + CMP + H+ + Diphosphate  (cytosol)
   Genes: WP_069679378.1

46. Phosphopantothenoylcysteine decarboxylase, EC 4.1.1.36
   N-((R)-4-Phosphopantothenoyl)-L-cysteine + H+ -> CO2 + Pantetheine 4'-phosphate  (cytosol)
   Genes: WP_069679378.1

47. Pantetheine-phosphate adenylyltransferase, EC 2.7.7.3
   ATP + H+ + Pantetheine 4'-phosphate -> Dephospho-CoA + Diphosphate  (cytosol)
   Genes: WP_069679394.1

48. Dephospho-CoA kinase, EC 2.7.1.24
   ATP + Dephospho-CoA -> ADP + CoA + H+  (cytosol)
   Genes: WP_069680250.1

49. Biotin synthase (ala-L producing)
   L-Cysteine + Dethiobiotin -> L-Alanine + Biotin + 2 H+  (cytosol)

50. Biotin synthase, EC 2.8.1.6
   Dethiobiotin + 2 Sulfur <-> Biotin + Hydrogen sulfide  (cytosol)
   Genes: WP_069678664.1

51. Cyclic pyranopterin monophosphate synthase, EC 4.1.99.18
   GTP + H2O -> Cyclic pyranopterin monophosphate + Diphosphate  (cytosol)
   Genes: WP_069680884.1 and WP_069680885.1

52. Molybdopterin synthase
   Cyclic pyranopterin monophosphate + Cu2+ + 2 MoaD Protein with thiocarboxylate -> 5 H+ + 2 MoaD Protein with carboxylate + Molybdopterin  (cytosol)

53. Molybdopterin synthase sulfurylase
   ATP + H+ + MoaD Protein with carboxylate -> MoaD Protein with bound AMP + Diphosphate  (cytosol)

54. MoaD sulfuration (nadh, assumed)
   IscS with bound sulfur + MoaD Protein with bound AMP + NADH -> AMP + IscS sulfur acceptor protein + MoaD Protein with thiocarboxylate + NAD+  (cytosol)

55. ISC Cysteine desulfuration
   L-Cysteine + IscS sulfur acceptor protein -> L-Alanine + IscS with bound sulfur  (cytosol)
   Genes: WP_069679337.1

56. Molybdopterin adenylyltransferase, EC 2.7.7.75
   ATP + H+ + Molybdopterin -> Adenylated molybdopterin + Diphosphate  (cytosol)
   Genes: WP_069680895.1

57. Bis-molybdenum cofactor synthase
   Molybdenum cofactor + Adenylated molybdopterin -> AMP + Bis-molybdenum cofactor + Cu2+  (cytosol)
   Genes: WP_069680880.1 or WP_069680892.1

58. Bis-molybdopterin guanine dinucleotide synthase (single GDP)
   Bis-molybdenum cofactor + GTP + H+ -> Bis-molybdopterin mono-guanine dinucleotide + Diphosphate  (cytosol)
   Genes: WP_069680886.1 or WP_069680891.1

59. Bis-molybdopterin guanine dinucleotide synthase
   Bis-molybdopterin mono-guanine dinucleotide + GTP + H+ -> Bis-molybdopterin guanine dinucleotide + Diphosphate  (cytosol)
   Genes: WP_069680886.1 or WP_069680891.1

60. Molybdenum cofactor synthase
   2 H+ + Molybdate + Adenylated molybdopterin -> AMP + Cu2+ + H2O + Molybdenum cofactor  (cytosol)
   Genes: WP_069680880.1 or WP_069680892.1

61. 3,4-Dihydroxy-2-butanone-4-phosphate synthase, EC 4.1.99.12
   D-Ribulose 5-phosphate -> 3,4-dihydroxy-2-butanone 4-phosphate + Formate + H+  (cytosol)
   Genes: WP_069679454.1

62. Glutathione oxidoreductase, EC 1.8.1.7
   Oxidized glutathione + H+ + NADPH <-> 2 Reduced glutathione + NADP+  (cytosol)

63. GTP cyclohydrolase I, EC 3.5.4.16
   GTP + H2O -> 2-Amino-4-hydroxy-6-(erythro-1,2,3-trihydroxypropyl)dihydropteridine triphosphate + Formate + H+  (cytosol)
   Genes: WP_069679847.1

64. Dihydroneopterin triphosphate pyrophosphatase, EC 3.6.1.67
   2-Amino-4-hydroxy-6-(erythro-1,2,3-trihydroxypropyl)dihydropteridine triphosphate + H2O -> Dihydroneopterin monophosphate + H+ + Diphosphate  (cytosol)
   Genes: WP_069679889.1 or WP_069680000.1

65. Dihydroneopterin monophosphate dephosphorylase, EC 3.6.1.-
   Dihydroneopterin monophosphate + H2O -> Dihydroneopterin + Phosphate  (cytosol)
   Genes: WP_069680000.1

66. GTP diphosphokinase, EC 2.7.6.5
   ATP + GTP -> AMP + Guanosine 3'-diphosphate 5'-triphosphate + H+  (cytosol)
   Genes: WP_069679228.1 or WP_069680633.1

67. Guanosine 3'-diphosphate 5'-triphosphate 3'-diphosphatase, EC 3.1.7.2
   Guanosine 3'-diphosphate 5'-triphosphate + H2O -> GTP + Diphosphate  (cytosol)

68. Hydroxymethylpyrimidine kinase (ATP), EC 2.7.1.49
   4-Amino-5-hydroxymethyl-2-methylpyrimidine + ATP -> 4-Amino-2-methyl-5-phosphomethylpyrimidine + ADP + H+  (cytosol)
   Genes: WP_069681305.1

69. 3-methyl-2-oxobutanoate hydroxymethyltransferase, EC 2.1.2.11
   3-Methyl-2-oxobutanoate + H2O + 5,10-Methylenetetrahydrofolate -> 2-Dehydropantoate + 5,6,7,8-Tetrahydrofolate  (cytosol)
   Genes: WP_069679782.1

70. 2-dehydropantoate 2-reductase, EC 1.1.1.169
   2-Dehydropantoate + H+ + NADPH -> NADP+ + (R)-Pantoate  (cytosol)
   Genes: WP_069679316.1

71. NAD diphosphatase, EC 3.6.1.9
   H2O + NAD+ -> AMP + 2 H+ + NMN  (cytosol)
   Genes: WP_069678708.1

72. NAD kinase, EC 2.7.1.23
   ATP + NAD+ -> ADP + H+ + NADP+  (cytosol)
   Genes: WP_069680043.1

73. NAD synthase (nh3), EC 6.3.1.5
   ATP + Deamino-NAD+ + Ammonium -> AMP + H+ + NAD+ + Diphosphate  (cytosol)
   Genes: WP_069679282.1

74. Nicotinamidase, EC 3.5.1.19
   H2O + Nicotinamide -> Nicotinate + Ammonium  (cytosol)
   Genes: WP_069679654.1

75. Naphthoate synthase, EC 4.1.3.36
   O-Succinylbenzoyl-CoA -> CoA + 1,4-Dihydroxy-2-naphthoate  (cytosol)

76. 4-Hydroxy-L-threonine kinase, EC 2.7.1
   4-Hydroxy-L-threonine + ATP -> ADP + H+ + O-Phospho-4-hydroxy-L-threonine  (cytosol)

77. 4-Hydroxy-L-threonine synthase, EC 4.2.3.1
   H2O + O-Phospho-4-hydroxy-L-threonine -> 4-Hydroxy-L-threonine + Phosphate  (cytosol)
   Genes: WP_069680374.1

78. Hypothetical enyme, EC 3.1.3.74
   H2O + Pyridoxamine 5'-phosphate -> Phosphate + Pyridoxamine  (cytosol)

79. Pyridoxamine kinase, EC 2.7.1.35
   ATP + Pyridoxamine -> ADP + H+ + Pyridoxamine 5'-phosphate  (cytosol)
   Genes: WP_069680676.1

80. Pyridoxine 5-phosphate phosphatase, EC 3.1.3.74
   H2O + Pyridoxine 5'-phosphate -> Phosphate + Pyridoxine  (cytosol)
   Genes: WP_069680675.1

81. Pyridoxine kinase, EC 2.7.1.35
   ATP + Pyridoxine -> ADP + H+ + Pyridoxine 5'-phosphate  (cytosol)
   Genes: WP_069680676.1

82. Pyridoxal kinase, EC 2.7.1.35
   ATP + Pyridoxal -> ADP + H+ + Pyridoxal 5'-phosphate  (cytosol)
   Genes: WP_069680676.1

83. Pyridoxal 5-phosphate phosphatase, EC 3.1.3.74
   H2O + Pyridoxal 5'-phosphate -> Phosphate + Pyridoxal  (cytosol)
   Genes: WP_069678427.1 or WP_069680391.1 or WP_069680675.1

Genes: WP_069680391.1, WP_069680374.1, WP_069679348.1, WP_069678810.1, WP_069678811.1, WP_069679618.1, WP_069680498.1, WP_069681197.1, WP_069679780.1, WP_069680880.1, WP_069680892.1, WP_069680886.1, WP_069680891.1, WP_069678664.1, WP_069678741.1, WP_069680884.1, WP_069680885.1, WP_069679454.1, WP_069680908.1, WP_069680138.1, WP_069680046.1, WP_069679762.1, WP_069680000.1, WP_069679889.1, WP_069680250.1, WP_069679316.1, WP_069679426.1, WP_069680045.1, WP_069679437.1, WP_069680379.1, WP_069680384.1, WP_069680010.1, WP_069679847.1, WP_069679228.1, WP_069680633.1, WP_069680382.1, WP_069681305.1, WP_069679337.1, WP_069679428.1, WP_069678659.1, WP_069678546.1, WP_069679782.1, WP_069680895.1, WP_069678708.1, WP_069680043.1, WP_069679282.1, WP_069679654.1, WP_069679781.1, WP_069680675.1, WP_069680676.1, WP_069678518.1, WP_069679254.1, WP_069680380.1, WP_069679378.1, WP_069679394.1, WP_069678427.1, WP_069679455.1, WP_069679453.1, WP_069680383.1, WP_069679856.1, WP_069679631.1, WP_069680370.1, WP_069678529.1, WP_069681195.1, WP_069679423.1, WP_069680386.1, WP_069680381.1

Subsystem: Cofactor and Prosthetic Group Biosynthesis